Pathway: Ribosome biogenesis in eukaryotes - Streptomyces reticuli
KEGG pathway srw03008
Organism: Streptomyces reticuli (Prokaryotes > Bacteria > Actinomycetota > Streptomyces)
Derived from the reference map by orthology, which does not show that the pathway is active here.
Class: Genetic Information Processing > Translation

## Genes
- rnc (TUE45_06095): Ribonuclease 3 [K03685; EC 3.1.26.3]
- orn (TUE45_03409): Oligoribonuclease [K13288; EC 3.1.-.-]
